Alternate Carbon Metabolism in Tenacibaculum holothuriorum S2 2
Subsystem of EMBL GEMs Tenacibaculum holothuriorum S2 2, a genome-scale metabolic model of Tenacibaculum holothuriorum S2 2. It holds 50 reactions and 32 genes.
The model file names no subsystems; reactions are grouped by the subsystem or pathway that their identifiers have in BiGG, VMH, KEGG or MetaCyc, so a group may be only a fragment of its pathway.

- D-Ribulose 5-phosphate <=> D-Arabinose 5-phosphate in the cytosol. Arabinose-5-phosphate isomerase (EC 5.3.1.13), encoded by WP_086029391.1.
- 1,4-alpha-D-glucan => Maltohexaose in the periplasm. Alpha-amylase (periplasm), encoded by WP_086029404.1.
- ATP + CoA + Propionate (n-C3:0) => ADP + Phosphate + Propanoyl-CoA in the cytosol. Acetate-CoA ligase (ADP-forming) (EC 6.2.1.13), encoded by WP_086029914.1.
- 2-Oxobutanoate + CoA + Ferredoxin (oxidized form 4:2) <=> CO2 + H+ + Propanoyl-CoA + Ferredoxin (reduced form 4:2) in the cytosol. Pyruvate synthase, no gene assigned.
- 4-Methyl-2-oxopentanoate + CoA + Ferredoxin (oxidized form 4:2) <=> CO2 + H+ + Isovaleryl-CoA + Ferredoxin (reduced form 4:2) in the cytosol. 4-methyl-2-oxopentaoate dehydrogenase (ferredoxin), no gene assigned.
- (S)-3-Methyl-2-oxopentanoate + CoA + Ferredoxin (oxidized form 4:2) <=> CO2 + H+ + 2-Methylbutanoyl-CoA + Ferredoxin (reduced form 4:2) in the cytosol. 3-methyl-2-oxopentanoate dehydrogenase (ferredoxin), no gene assigned.
- Succinyl-CoA + 3-Methylbutanoic acid <=> Succinate + Isovaleryl-CoA in the cytosol. 3-oxoacid CoA-transferase (Succinyl-CoA: 3-methylbutanoate), no gene assigned.
- N-acetylmuramate 6-phosphate + H2O => N-Acetyl-D-glucosamine 6-phosphate + D-Lactate in the cytosol. N-acetylmuramate 6-phosphate hydrolase (EC 4.2.1.126), encoded by WP_086030794.1.
- N-Acetyl-D-glucosamine 6-phosphate + H2O => Acetate + D-Glucosamine 6-phosphate in the cytosol. N-acetylglucosamine-6-phosphate deacetylase (EC 3.5.1.25), encoded by WP_086029308.1.
- N-Acetyl-D-mannosamine 6-phosphate <=> N-Acetyl-D-glucosamine 6-phosphate in the cytosol. N-acetylmannosamine 6-phosphate epimerase (EC 5.1.3.9), no gene assigned.
- Methanol + NAD+ <=> Formaldehyde + H+ + NADH in the cytosol. Alcohol dehydrogenase (methanol) (EC 1.1.1.244), no gene assigned.
- H2O + NAD+ + Phenylacetaldehyde <=> 2 H+ + NADH + Phenylacetic acid in the cytosol. Aldehyde dehydrogenase (phenylacetaldehyde, NAD) (EC 1.2.1.5), encoded by WP_086031169.1.
- Acetaldehyde + H2O + NAD+ => Acetate + 2 H+ + NADH in the cytosol. Aldehyde dehydrogenase (acetaldehyde, NAD) (EC 1.2.1.5), encoded by WP_086029808.1 or WP_086031023.1 or WP_086031169.1.
- N-Acetyl-D-mannosamine + ATP => N-Acetyl-D-mannosamine 6-phosphate + ADP + H+ in the cytosol. N-acetyl-D-mannosamine kinase (EC 2.7.1.60), no gene assigned.
- D Arabinose <=> D-Ribulose in the cytosol. L-fucose isomerase (EC 5.3.1.3), encoded by WP_086031465.1.
- H2O + Melibiose => D-Galactose + D-Glucose in the cytosol. A-galactosidase (melibiose) (EC 3.2.1.22), encoded by WP_086029257.1.
- ATP + D-Galactose <=> ADP + Alpha-D-Galactose 1-phosphate + H+ in the cytosol. Galactokinase (EC 2.7.1.6), encoded by WP_086031702.1.
- Alpha-D-Galactose 1-phosphate + UDPglucose <=> D-Glucose 1-phosphate + UDPgalactose in the cytosol. UDPglucose--hexose-1-phosphate uridylyltransferase (EC 2.7.7.12), encoded by WP_086031701.1.
- D-Glucose 1-phosphate <=> D-Glucose 6-phosphate in the cytosol. Phosphoglucomutase (EC 5.4.2.5), encoded by WP_086031610.1.
- UDPglucose <=> UDPgalactose in the cytosol. UDPglucose 4-epimerase (EC 5.1.3.2), encoded by WP_086030151.1 or WP_086030604.1 or WP_086031018.1 or WP_086031394.1.
- Galactitol 1-phosphate + NAD+ <=> H+ + NADH + D-Tagatose 6-phosphate in the cytosol. Galactitol-1-phosphate dehydrogenase (EC 1.1.1.251, 1.1.1.), no gene assigned.
- ATP + D-Tagatose 6-phosphate => ADP + H+ + D-Tagatose 1,6-biphosphate in the cytosol. Phosphofructokinase (EC 2.7.1.56), encoded by WP_086030064.1.
- D-Tagatose 1,6-biphosphate <=> Dihydroxyacetone phosphate + Glyceraldehyde 3-phosphate in the cytosol. Tagatose-bisphosphate aldolase (EC 4.1.2.40), no gene assigned.
- Glycerol 3-phosphate + NADP+ <=> Dihydroxyacetone phosphate + H+ + NADPH in the cytosol. Glycerol-3-phosphate dehydrogenase (NADP) (EC 1.1.1.94), encoded by WP_086029828.1.
- H+ + Hydroxypyruvate + NADH => (R)-Glycerate + NAD+ in the cytosol. Hydroxypyruvate reductase (NADH) (EC 1.1.1.81), encoded by WP_086029509.1.
- H2O + Lactose => D-Galactose + D-Glucose in the cytosol. B-galactosidase (EC 3.2.1.23), encoded by WP_086031704.1.
- H2O + L-Lactaldehyde + NAD+ => 2 H+ + L-Lactate + NADH in the cytosol. Lactaldehyde dehydrogenase (EC 1.2.1.22), no gene assigned.
- H+ + L-Lactaldehyde + NADH <=> (S)-Propane-1,2-diol + NAD+ in the cytosol. Lacaldehyde reductase (S-propane-1,2-diol forming) (EC 1.1.1.77), encoded by WP_086031023.1.
- 2-Methylcitrate => Cis-2-Methylaconitate + H2O in the cytosol. 2-methylcitrate dehydratase (EC 4.2.1.79), no gene assigned.
- Cis-2-Methylaconitate + H2O <=> Methylisocitrate in the cytosol. 2-methylisocitrate dehydratase (EC 4.2.1.99), encoded by WP_086029249.1.
- H2O + Maltoheptaose => D-Glucose + Maltohexaose in the cytosol. Maltodextrin glucosidase (maltoheptaose) (EC 3.2.1.20), encoded by WP_086029257.1.
- H2O + Maltohexaose => D-Glucose + Maltopentaose in the cytosol. Maltodextrin glucosidase (maltohexaose) (EC 3.2.1.20), encoded by WP_086029257.1.
- H2O + Maltopentaose => D-Glucose + Maltotetraose in the cytosol. Maltodextrin glucosidase (maltopentaose) (EC 3.2.1.74), encoded by WP_086029257.1.
- H2O + Maltotetraose => D-Glucose + Maltotriose in the cytosol. Maltodextrin glucosidase (maltotetraose), encoded by WP_086029257.1.
- H2O + Maltotriose => D-Glucose + Maltose in the cytosol. Maltodextrin glucosidase (maltotriose) (EC 3.2.1.20), encoded by WP_086029257.1.
- Succinyl-CoA => (S)-Methylmalonyl-CoA in the cytosol. Methylmalonyl-CoA mutase, encoded by WP_086030600.1.
- H+ + (S)-Methylmalonyl-CoA => CO2 + Propanoyl-CoA in the cytosol. Methylmalonyl-CoA decarboxylase (EC 4.1.1.9), no gene assigned.
- (R)-Methylmalonyl-CoA <=> (S)-Methylmalonyl-CoA in the cytosol. Methylmalonyl-CoA epimerase (EC 5.1.99.1), encoded by WP_086029535.1.
- Succinyl-CoA => (R)-Methylmalonyl-CoA in the cytosol. Methylmalonyl-CoA mutase (EC 5.4.99.2), encoded by WP_086030600.1.
- H2O + 2-Oxopent-4-enoate => 4-Hydroxy-2-oxopentanoate in the cytosol. 2-oxopent-4-enoate hydratase (EC 4.2.1.80), no gene assigned.
- 2-Phosphoglycolate + H2O => Glycolate + Phosphate in the cytosol. Phosphoglycolate phosphatase (EC 3.1.3.18), encoded by WP_086030079.1.
- D-Mannose 1-phosphate <=> D-Mannose 6-phosphate in the cytosol. Phosphomannomutase (EC 5.4.2.8), encoded by WP_086028997.1 or WP_086029011.1.
- D-Mannose 6-phosphate <=> D-Fructose 6-phosphate in the cytosol. Mannose-6-phosphate isomerase (EC 5.3.1.8), encoded by WP_086030082.1 or WP_086030431.1.
- H2O + D-Mannose 6-phosphate => D-Mannose + Phosphate in the cytosol. Mannose 6-phosphate phosphatase, encoded by WP_086031371.1.
- ATP + D-Mannose => ADP + H+ + D-Mannose 6-phosphate in the cytosol. Hexokinase (D-mannose:ATP) (EC 2.7.1.7), no gene assigned.
- H2O + Alpha,alpha'-Trehalose 6-phosphate => D-Glucose 6-phosphate + D-Glucose in the cytosol. Trehalose-6-phosphate hydrolase (EC 3.2.1.93), encoded by WP_086029256.1.
- Glycerol 3-phosphate + H2O => Glycerol + Phosphate in the cytosol. Glycerol-3-phosphatase (EC 3.1.3.21), encoded by WP_086031371.1.
- ATP + Glycerol => ADP + Glycerol 3-phosphate + H+ in the cytosol. Glycerol kinase (EC 2.7.1.30), encoded by WP_086031461.1.
- H2O + Alpha-D-Ribose 5-phosphate => Phosphate + D-Ribose in the cytosol. Ribose 5-phosphate phosphatase, encoded by WP_086031371.1.
- ATP + D-Ribose => ADP + H+ + Alpha-D-Ribose 5-phosphate in the cytosol. Ribokinase (EC 2.7.1.15), no gene assigned.